Lipopolysaccharide biosynthesis - Cobetia sp. AM6
KEGG pathway cobe00540
Organism: Cobetia sp. AM6 (Prokaryotes > Bacteria > other Gammaproteobacteria > Cobetia)
Derived from the reference map by orthology, which does not show that the pathway is active here.
Class: Metabolism > Glycan biosynthesis and metabolism

## KDO2-lipid A biosynthesis, Raetz pathway, LpxL-LpxM type (module M00060, partly present)
Step 1: UDP-N-acetyl-alpha-D-glucosamine => UDP-3-O-(3-hydroxytetradecanoyl)-N-acetylglucosamine. (3R)-3-Hydroxytetradecanoyl-[acyl-carrier protein] + UDP-N-acetyl-alpha-D-glucosamine <=> Acyl-carrier protein + UDP-3-O-(3-hydroxytetradecanoyl)-N-acetylglucosamine (R04567, EC 2.3.1.129). Catalysed by UDP-N-acetylglucosamine acyltransferase: lpxA (CLAM6_31480).
Step 2: UDP-3-O-(3-hydroxytetradecanoyl)-N-acetylglucosamine => UDP-3-O-(3-hydroxytetradecanoyl)-D-glucosamine. UDP-3-O-(3-hydroxytetradecanoyl)-N-acetylglucosamine + H2O <=> UDP-3-O-(3-hydroxytetradecanoyl)-D-glucosamine + Acetate (R04587, EC 3.5.1.108). Catalysed by UDP-3-O-[3-hydroxymyristoyl] N-acetylglucosamine deacetylase: lpxC (CLAM6_07360).
Step 3: UDP-3-O-(3-hydroxytetradecanoyl)-D-glucosamine => UDP-2,3-bis(3-hydroxytetradecanoyl)glucosamine. UDP-3-O-(3-hydroxytetradecanoyl)-D-glucosamine + (3R)-3-Hydroxytetradecanoyl-[acyl-carrier protein] <=> UDP-2,3-bis(3-hydroxytetradecanoyl)glucosamine + Acyl-carrier protein (R04550, EC 2.3.1.191). Catalysed by UDP-3-O-[3-hydroxymyristoyl] glucosamine N-acyltransferase: lpxD (CLAM6_31510).
Step 4: UDP-2,3-bis(3-hydroxytetradecanoyl)glucosamine => Lipid X. UDP-2,3-bis(3-hydroxytetradecanoyl)glucosamine + H2O <=> UMP + Lipid X (R04549, EC 3.6.1.54). Catalysed by UDP-2,3-diacylglucosamine hydrolase: lpxH (CLAM6_25030).
Step 5: UDP-2,3-bis(3-hydroxytetradecanoyl)glucosamine + Lipid X => Lipid A disaccharide. UDP-2,3-bis(3-hydroxytetradecanoyl)glucosamine + Lipid X <=> UDP + Lipid A disaccharide (R04606, EC 2.4.1.182). Catalysed by lipid-A-disaccharide synthase: lpxB (CLAM6_31470).
Step 6: Lipid A disaccharide => 2,3,2'3'-Tetrakis(3-hydroxytetradecanoyl)-D-glucosaminyl-1,6-beta-D-glucosamine 1,4'-bisphosphate. ATP + Lipid A disaccharide <=> ADP + 2,3,2'3'-Tetrakis(3-hydroxytetradecanoyl)-D-glucosaminyl-1,6-beta-D-glucosamine 1,4'-bisphosphate (R04657, EC 2.7.1.130). Catalysed by tetraacyldisaccharide 4'-kinase: lpxK (CLAM6_08780).
Step 7: 2,3,2'3'-Tetrakis(3-hydroxytetradecanoyl)-D-glucosaminyl-1,6-beta-D-glucosamine 1,4'-bisphosphate => 3-Deoxy-D-manno-octulosonyl-lipid IV(A). 2,3,2'3'-Tetrakis(3-hydroxytetradecanoyl)-D-glucosaminyl-1,6-beta-D-glucosamine 1,4'-bisphosphate + CMP-3-deoxy-D-manno-octulosonate <=> 3-Deoxy-D-manno-octulosonyl-lipid IV(A) + CMP (R04658, EC 2.4.99.12). Catalysed by 3-deoxy-D-manno-octulosonic-acid transferase: CLAM6_00180.
Step 8: 3-Deoxy-D-manno-octulosonyl-lipid IV(A) => KDO2-lipid IVA. 3-Deoxy-D-manno-octulosonyl-lipid IV(A) + CMP-3-deoxy-D-manno-octulosonate <=> KDO2-lipid IVA + CMP (R05074, EC 2.4.99.13). Catalysed by 3-deoxy-D-manno-octulosonic-acid transferase: CLAM6_00180.
Step 9: KDO2-lipid IVA => Lauroyl-KDO2-lipid IV(A). Dodecanoyl-[acyl-carrier protein] + KDO2-lipid IVA <=> Lauroyl-KDO2-lipid IV(A) + Acyl-carrier protein (R05146, EC 2.3.1.241). Catalysed by Kdo2-lipid IVA lauroyltransferase/acyltransferase: htrB_1 (CLAM6_26590), htrB_2 (CLAM6_26770).
Step 10: Lauroyl-KDO2-lipid IV(A) => KDO2-lipid A. Reaction R05075. No gene is listed for this step.

## Further reactions
  4'-Dephosphorylated 1-PEtN-KDO-lipid A => H. pylori KDO-lipid A. 4'-Dephosphorylated 1-PEtN-KDO-lipid A + H2O <=> H. pylori KDO-lipid A + (R)-3-(Tetradecanoyloxy)hexadecanoic acid (R12204, EC 3.1.1.-). Catalysed by lipid A 3-O-deacylase: CLAM6_27890.
  3-Deoxy-D-manno-octulosonyl-lipid IV(A) => 4-O-Phospho-alpha-Kdo-(2->6)-lipid IVA. 3-Deoxy-D-manno-octulosonyl-lipid IV(A) + ATP <=> 4-O-Phospho-alpha-Kdo-(2->6)-lipid IVA + ADP (R09767, EC 2.7.1.166). Catalysed by 3-deoxy-D-manno-octulosonic acid kinase: kdkA (CLAM6_00150).
  KDO2-lipid A => KDO2-lipid A 1-diphosphate. di-trans,poly-cis-Undecaprenyl diphosphate + KDO2-lipid A <=> di-trans,poly-cis-Undecaprenyl phosphate + KDO2-lipid A 1-diphosphate (R11186, EC 2.7.4.29). Catalysed by Kdo2-lipid A phosphotransferase: CLAM6_02880.
  KDO2-lipid A => 3'-O-Deacylated KDO2-lipid A. KDO2-lipid A + H2O <=> 3'-O-Deacylated KDO2-lipid A + (R)-3-(Tetradecanoyloxy)tetradecanoic acid (R12196, EC 3.1.1.-). Catalysed by lipid A 3-O-deacylase: CLAM6_27890.
  Octadecanoyl-[acyl-carrier protein] + H. pylori KDO2-lipid IVA <=> Stearoyl-KDO2-lipid IVA + Acyl-carrier protein (R12193, EC 2.3.1.-). Catalysed by Kdo2-lipid IVA lauroyltransferase/acyltransferase: htrB_1, htrB_2.
  3-Deoxy-D-manno-octulosonyl-lipid IV(A) + CMP-3-deoxy-D-manno-octulosonate <=> Di[3-deoxy-D-manno-octulosonyl]-lipid IV(A) + CMP (R06285, EC 2.4.99.13). Catalysed by 3-deoxy-D-manno-octulosonic-acid transferase: CLAM6_00180.

## Other genes on the map
  rfaF (CLAM6_00110): lipopolysaccharide heptosyltransferase II [K02843; EC 2.4.99.24]
